A KEGG organism pathway
Organism: Botrimarina mediterranea (Prokaryotes > Bacteria > Planctomycetota > Botrimarina)
Projected from a reference pathway through KEGG orthologs, so not all of it need apply to this organism.

Reaction sequence 1
Step 1: Pantothenate => D-4'-Phosphopantothenate. ATP + Pantothenate <=> ADP + D-4'-Phosphopantothenate (R03018, EC 2.7.1.33). Catalysed by type III pantothenate kinase: coaX (Spa11_42710).
Step 2: D-4'-Phosphopantothenate => (R)-4'-Phosphopantothenoyl-L-cysteine. CTP + D-4'-Phosphopantothenate + L-Cysteine <=> CMP + Diphosphate + (R)-4'-Phosphopantothenoyl-L-cysteine (R04231, EC 6.3.2.5). Catalysed by phosphopantothenoylcysteine decarboxylase / phosphopantothenate---cysteine ligase: coaBC_2 (Spa11_15310).
Step 3: (R)-4'-Phosphopantothenoyl-L-cysteine => Pantetheine 4'-phosphate. (R)-4'-Phosphopantothenoyl-L-cysteine <=> Pantetheine 4'-phosphate + CO2 (R03269, EC 4.1.1.36). Catalysed by phosphopantothenoylcysteine decarboxylase / phosphopantothenate---cysteine ligase: coaBC_2.
Step 4: Pantetheine 4'-phosphate <=> Dephospho-CoA. ATP + Pantetheine 4'-phosphate <=> Diphosphate + Dephospho-CoA (R03035, EC 2.7.7.3). Catalysed by pantetheine-phosphate adenylyltransferase: coaD (Spa11_29570).
Step 5: Dephospho-CoA => CoA. ATP + Dephospho-CoA <=> ADP + CoA (R00130, EC 2.7.1.24). Catalysed by dephospho-CoA kinase: coaE (Spa11_18010).

Reaction sequence 2
Step 1: Uracil <=> 5,6-Dihydrouracil. 5,6-Dihydrouracil + NAD+ <=> Uracil + NADH + H+ (R00977, EC 1.3.1.1). Catalysed by dihydropyrimidine dehydrogenase (NAD+) subunit PreA: preA (Spa11_23770).
Step 2: 5,6-Dihydrouracil => 3-Ureidopropionate. 5,6-Dihydrouracil + H2O <=> 3-Ureidopropionate (R02269, EC 3.5.2.2). Catalysed by dihydropyrimidinase: Spa11_23750.
Step 3: 3-Ureidopropionate => beta-Alanine. 3-Ureidopropionate + H2O <=> beta-Alanine + CO2 + Ammonia (R00905, EC 3.5.1.6). Catalysed by beta-ureidopropionase: Spa11_23810; beta-ureidopropionase / N-carbamoyl-L-amino-acid hydrolase: Spa11_23690.
Step 4: New starting compound: Thymine => (R)-5,6-Dihydrothymine. (R)-5,6-Dihydrothymine + NAD+ <=> Thymine + NADH + H+ (R11026, EC 1.3.1.1). Catalysed by dihydropyrimidine dehydrogenase (NAD+) subunit PreA: preA.
Step 5: (R)-5,6-Dihydrothymine => (R)-3-Ureidoisobutyrate. (R)-5,6-Dihydrothymine + H2O <=> (R)-3-Ureidoisobutyrate (R03055, EC 3.5.2.2). Catalysed by dihydropyrimidinase: Spa11_23750.
Step 6: (R)-3-Ureidoisobutyrate => (R)-3-Amino-2-methylpropanoate. (R)-3-Ureidoisobutyrate + H2O <=> (R)-3-Amino-2-methylpropanoate + CO2 + Ammonia (R04666, EC 3.5.1.6). Catalysed by beta-ureidopropionase: Spa11_23810; beta-ureidopropionase / N-carbamoyl-L-amino-acid hydrolase: Spa11_23690.

Reaction sequence 3 (genes listed for only part of it)
Step 1: L-Valine <=> 3-Methyl-2-oxobutanoic acid. L-Valine + 2-Oxoglutarate <=> 3-Methyl-2-oxobutanoic acid + L-Glutamate (R01214, EC 2.6.1.42). Catalysed by branched-chain amino acid aminotransferase: dat (Spa11_01810), ilvE_1 (Spa11_09660), ilvE_2 (Spa11_10580), ilvE_3 (Spa11_37640).
Step 2: 3-Methyl-2-oxobutanoic acid => 2-Dehydropantoate. 5,10-Methylenetetrahydrofolate + 3-Methyl-2-oxobutanoic acid + H2O <=> Tetrahydrofolate + 2-Dehydropantoate (R01226, EC 2.1.2.11). Catalysed by 3-methyl-2-oxobutanoate hydroxymethyltransferase: panB (Spa11_09060).
Step 3: 2-Dehydropantoate <=> (R)-Pantoate. Reaction R02472. No gene is listed for this step.
Step 4: New starting compound: L-Aspartate => beta-Alanine. Reaction R00489. No gene is listed for this step.
Step 5: (R)-Pantoate + beta-Alanine => Pantothenate. ATP + (R)-Pantoate + beta-Alanine <=> AMP + Diphosphate + Pantothenate (R02473, EC 6.3.2.1). Catalysed by pantoate--beta-alanine ligase: panC (Spa11_44210).

Further reactions
3-Aminopropanal => beta-Alanine. 3-Aminopropanal + NAD+ + H2O <=> beta-Alanine + NADH + H+ (R00904, EC 1.2.1.3). Catalysed by aldehyde dehydrogenase (NAD+): puuC (Spa11_01410).
CoA + Apo-[acyl-carrier protein] => Acyl-carrier protein + Adenosine 3',5'-bisphosphate. CoA + Apo-[acyl-carrier protein] <=> Adenosine 3',5'-bisphosphate + Acyl-carrier protein (R01625, EC 2.7.8.7, 2.7.8.-). Catalysed by holo-[acyl-carrier protein] synthase: acpS (Spa11_15420); 4'-phosphopantetheinyl transferase: psf-1 (Spa11_04090).
Pyruvate => (S)-2-Acetolactate. (S)-2-Acetolactate + CO2 <=> 2 Pyruvate (R00226, EC 2.2.1.6). Catalysed by acetolactate synthase I/II/III large subunit: budB (Spa11_35290), ilvB1 (Spa11_44260); acetolactate synthase I/III small subunit: ilvH (Spa11_45720).
(S)-2-Acetolactate => (R)-2,3-Dihydroxy-3-methylbutanoate. (R)-2,3-Dihydroxy-3-methylbutanoate + NADP+ <=> (S)-2-Acetolactate + NADPH + H+ (R04439, EC 1.1.1.86). Catalysed by ketol-acid reductoisomerase: ilvC (Spa11_45730).
(R)-2,3-Dihydroxy-3-methylbutanoate => 3-Methyl-2-oxobutanoic acid. (R)-2,3-Dihydroxy-3-methylbutanoate <=> 3-Methyl-2-oxobutanoic acid + H2O (R04441, EC 4.2.1.9). Catalysed by dihydroxy-acid dehydratase: ilvD (Spa11_28370).
Pantetheine => Pantetheine 4'-phosphate. ATP + Pantetheine <=> ADP + Pantetheine 4'-phosphate (R02971, EC 2.7.1.33). Catalysed by type III pantothenate kinase: coaX.
N-((R)-Pantothenoyl)-L-cysteine => (R)-4'-Phosphopantothenoyl-L-cysteine. ATP + N-((R)-Pantothenoyl)-L-cysteine <=> ADP + (R)-4'-Phosphopantothenoyl-L-cysteine (R04391, EC 2.7.1.33). Catalysed by type III pantothenate kinase: coaX.

This pathway is Pantothenate and CoA biosynthesis - Botrimarina mediterranea.
KEGG pathway bmei00770
Class: Metabolism > Metabolism of cofactors and vitamins

Modules complete in this genome
Valine/isoleucine biosynthesis, pyruvate => valine / 2-oxobutanoate => isoleucine (M00019)
Coenzyme A biosynthesis, pantothenate => CoA (M00120)
